Organism: Streptomyces paromomycinus. Proteins placed by automatic annotation (unreviewed entries).

Sub-pathway: L-tryptophan from chorismate
Step 1 of 5: anthranilate synthase (EC 4.1.3.27). Genes: trpE (GKJPGBOP_06287, A0A401WB34)
  chorismate + L-glutamine = anthranilate + pyruvate + L-glutamate + H(+) [RHEA:21732]
Step 3 of 5: phosphoribosylanthranilate isomerase (EC 5.3.1.24); 1-(5-phosphoribosyl)-5-[(5-phosphoribosylamino)methylideneamino]imidazole-4-carboxamide isomerase (EC 5.3.1.16). Genes: priA_1 (GKJPGBOP_06271, A0A401WB45)
  N-(5-phospho-beta-D-ribosyl)anthranilate = 1-(2-carboxyphenylamino)-1-deoxy-D-ribulose 5-phosphate [RHEA:21540]
  1-(5-phospho-beta-D-ribosyl)-5-[(5-phospho-beta-D-ribosylamino)methylideneamino]imidazole-4-carboxamide = 5-[(5-phospho-1-deoxy-D-ribulos-1-ylimino)methylamino]-1-(5-phospho-beta-D-ribosyl)imidazole-4-carboxamide [RHEA:15469]
Step 4 of 5: indole-3-glycerol-phosphate synthase (EC 4.1.1.48). Genes: trpC1 (GKJPGBOP_06291, A0A401WB62)
  1-(2-carboxyphenylamino)-1-deoxy-D-ribulose 5-phosphate + H(+) = (1S,2R)-1-C-(indol-3-yl)glycerol 3-phosphate + CO2 + H2O [RHEA:23476]
Step 5 of 5: tryptophan synthase (EC 4.2.1.20). Genes: trpA (GKJPGBOP_06293, A0A401WB60), trpB (GKJPGBOP_06292, A0A401WB72)
  (1S,2R)-1-C-(indol-3-yl)glycerol 3-phosphate + L-serine = D-glyceraldehyde 3-phosphate + L-tryptophan + H2O [RHEA:10532]

Pathway: L-tryptophan biosynthesis (amino-acid biosynthesis) in Streptomyces paromomycinus.
